Pathway: Novobiocin biosynthesis - Jonesia denitrificans
KEGG pathway jde00401
Organism: Jonesia denitrificans (Prokaryotes > Bacteria > Actinomycetota > Jonesia)
Projected from a reference pathway through KEGG orthologs, so not all of it need apply to this organism.
Class: Metabolism > Biosynthesis of other secondary metabolites

## Reactions
- L-Tyrosine <=> 3-(4-Hydroxyphenyl)pyruvate. L-Tyrosine + 2-Oxoglutarate <=> 3-(4-Hydroxyphenyl)pyruvate + L-Glutamate (R00734, EC 2.6.1.9). Catalysed by histidinol-phosphate aminotransferase: Jden_1092, Jden_2470.
- Prephenate => 3-(4-Hydroxyphenyl)pyruvate. Prephenate + NAD+ <=> 3-(4-Hydroxyphenyl)pyruvate + CO2 + NADH + H+ (R01728, EC 1.3.1.12). Catalysed by prephenate dehydrogenase: Jden_0799.
